Tetrahydrofolate biosynthesis in Stakelama tenebrarum

Class: Cofactor biosynthesis. Proteins placed by automatic annotation (unreviewed entries).

Sub-pathway: 5,6,7,8-tetrahydrofolate from 7,8-dihydrofolate
Step 1 of 1: dihydrofolate reductase (EC 1.5.1.3). Genes: G5C33_00465 (A0A6G6YAU2)
  (6S)-5,6,7,8-tetrahydrofolate + NADP(+) = 7,8-dihydrofolate + NADPH + H(+) [RHEA:15009]

Not placed at a step:
Other members. Genes: folK (G5C33_17650, A0A6G6Y915)
